Organism: Glycine max
Source: SoyCyc table of 20230103 (computationally predicted pathway/genome database)

Steps:
1. UDP-α-D-glucose + H2O + 2 NAD+ => UDP-α-D-glucuronate + 2 NADH + 3 H+ (EC 1.1.1.22)
   enzyme: UDP-glucose 6-dehydrogenase, encoded by Glyma.17G077000, Glyma.02G115400, Glyma.08G243000, Glyma.01G057100, Glyma.13G057700, Glyma.05G022600, Glyma.19G028500, Glyma.18G265100

Genes (8): Glyma.17G077000, Glyma.02G115400, Glyma.08G243000, Glyma.01G057100, Glyma.13G057700, Glyma.05G022600, Glyma.19G028500, Glyma.18G265100

This is the pathway UDP-α-D-glucuronate biosynthesis (from UDP-glucose)

Identifier: PWY-7346
Synonyms: UDP-α-D-glucuronate biosynthesis; UDP-glucuronic acid biosynthesis (from UDP-glucose); UDP-GlcA biosynthesis
Pathway class: UDP-sugar Biosynthesis
Part of: UDP-α-D-xylose biosynthesis
Linked pathways: UDP-α-D-glucose -> UDP-α-D-glucose biosynthesis I
Evidence in the reference record: experimental

Summary (from the reference record of this pathway):
General Background UDP-α-D-glucuronate is a common compound found in all kingdoms of life. In some Gram-negative bacteria it is a precursor for synthesis of the O-antigen, a component of the outer membrane lipopolysaccharides (see superpathway of UDP-glucose-derived O-antigen building blocks biosynthesis), or of cell wall components such as colanic acid (see colanic acid building blocks biosynthesis). In some Gram-positive bacteria it is involved in the synthesis of the capsular polysaccharide [PMID 7929009]. In plants a large amount of the cell-wall biomass is derived from UDP-α-D-glucuronate through the complex interconversion of nucleotide sugars (for review see [PMID 15134748]). UDP-α-D-glucuronate is converted to a number of other sugars including UDP-α-D-galacturonate, UDP-α-D-xylose and UDP-β-L-arabinopyranose (see UDP-sugars interconversion), which form diverse plant cell wall hemicellulose polymers. In animals UDP-α-D-glucuronate is an intermediate in the synthesis of L-ascorbate by certain organsisms (see L-ascorbate biosynthesis IV and L-ascorbate biosynthesis V). The other anomeric form, β-D-glucuronate, is found in glycosaminoglycan side chains of proteoglycan core proteins and polymers, such as hyaluronan and chondroitin sulfate. It is also the substrate for liver glucuronosyltransferases that glucuronidate xenobiotics and some endogenous compounds in an important pathway for the metabolism of toxins and drugs. The resulting glucuronides are rapidly excreted through the biliary tract or kidneys (in [PMID 9737970]). About This Pathway The most common route for formation of UDP-α-D-glucuronate is by the hydroxylation of UDP-α-D-glucose, catalyzed by EC 1.1.1.22, UDP-glucose 6-dehydrogenase. A second route has been observed in plants, starting with the polyol myo-inositol (see UDP-α-D-glucuronate biosynthesis (from myo-inositol)).
